Gαq (G protein alpha q subunit, Galphaq, UniProt Q9V6E2)

Organism: Drosophila melanogaster

Function:
Guanine nucleotide-binding proteins (G proteins) are involved as modulators or transducers in various transmembrane signaling systems. Could be the transducin analog, an amplifier and one of the transducers of a visual impulse that performs the coupling between opsin and cGMP-phosphodiesterase. Could mediate a subset of olfactory and gustatory responses.

Regulation:
Histamine activates (+) [Histamine H1 receptor:Gαq:Guanosine diphosphate:Gβγ]
[Guanosine triphosphate:Gαq] activates (+) Phospholipase C, beta 1